A KEGG organism pathway
Organism: Blautia pseudococcoides (Prokaryotes > Bacteria > Clostridia > Blautia)
Projected from a reference pathway through KEGG orthologs, so not all of it need apply to this organism.

## Reaction sequence 1
Step 1: Tetrahydrofolate <=> 5,10-Methylenetetrahydrofolate. 5,10-Methylenetetrahydrofolate + Glycine + H2O <=> Tetrahydrofolate + L-Serine (R00945, EC 2.1.2.1). Catalysed by glycine hydroxymethyltransferase: A4V09_16325.
Step 2: 5,10-Methylenetetrahydrofolate <=> 5,10-Methenyltetrahydrofolate. 5,10-Methylenetetrahydrofolate + NADP+ <=> 5,10-Methenyltetrahydrofolate + NADPH (R01220, EC 1.5.1.5). Catalysed by methylenetetrahydrofolate dehydrogenase (NADP+) / methenyltetrahydrofolate cyclohydrolase: A4V09_05500.
Step 3: 5,10-Methenyltetrahydrofolate <=> 10-Formyltetrahydrofolate. 5,10-Methenyltetrahydrofolate + H2O <=> 10-Formyltetrahydrofolate + H+ (R01655, EC 3.5.4.9). Catalysed by methylenetetrahydrofolate dehydrogenase (NADP+) / methenyltetrahydrofolate cyclohydrolase: A4V09_05500; methenyltetrahydrofolate cyclohydrolase: A4V09_05495, A4V09_10305.
Step 4: 10-Formyltetrahydrofolate <=> Tetrahydrofolate. Tetrahydrofolate + Formate + ATP <=> ADP + Orthophosphate + 10-Formyltetrahydrofolate (R00943, EC 6.3.4.3). Catalysed by formate--tetrahydrofolate ligase: A4V09_23070.

## Further reactions
* L-Methionine => S-Adenosyl-L-methionine. Orthophosphate + Diphosphate + S-Adenosyl-L-methionine <=> ATP + L-Methionine + H2O (R00177, EC 2.5.1.6). Catalysed by S-adenosylmethionine synthetase: A4V09_07350, A4V09_09530, A4V09_20425, A4V09_22260.
* 5-Methyltetrahydrofolate <=> Tetrahydrofolate. 5-Methyltetrahydrofolate + L-Homocysteine <=> Tetrahydrofolate + L-Methionine (R00946, EC 2.1.1.13). Catalysed by 5-methyltetrahydrofolate--homocysteine methyltransferase: A4V09_16905.
* 5,10-Methylenetetrahydrofolate <=> Dihydrofolate. dUMP + 5,10-Methylenetetrahydrofolate <=> Dihydrofolate + dTMP (R02101, EC 2.1.1.45). Catalysed by thymidylate synthase: A4V09_14795.
* Dihydrofolate <=> Tetrahydrofolate. Tetrahydrofolate + NAD+ <=> Dihydrofolate + NADH + H+ (R00936, EC 1.5.1.3). Catalysed by dihydrofolate reductase: A4V09_14790.
* Dihydrofolate <=> Tetrahydrofolate. Tetrahydrofolate + NADP+ <=> Dihydrofolate + NADPH + H+ (R00939, EC 1.5.1.3). Catalysed by dihydrofolate reductase: A4V09_14790.
* 5,10-Methylenetetrahydrofolate => 5-Methyltetrahydrofolate. 5-Methyltetrahydrofolate + NAD+ <=> 5,10-Methylenetetrahydrofolate + NADH + H+ (R07168, EC 1.5.1.54). Catalysed by methylenetetrahydrofolate reductase (NADH): A4V09_05440, A4V09_06430.
* Folinic acid => 5,10-Methenyltetrahydrofolate. ATP + Folinic acid + H+ <=> ADP + Orthophosphate + 5,10-Methenyltetrahydrofolate (R02301, EC 6.3.3.2). Catalysed by glutamate formiminotransferase / 5-formyltetrahydrofolate cyclo-ligase: A4V09_10310.
* 5-Formiminotetrahydrofolate <=> Tetrahydrofolate. 5-Formiminotetrahydrofolate + L-Glutamate <=> Tetrahydrofolate + N-Formimino-L-glutamate (R02287, EC 2.1.2.5). Catalysed by glutamate formiminotransferase / 5-formyltetrahydrofolate cyclo-ligase: A4V09_10310.
* 5,10-Methenyltetrahydrofolate => Tetrahydrofolate. 5'-Phosphoribosylglycinamide + 5,10-Methenyltetrahydrofolate + H2O <=> 5'-Phosphoribosyl-N-formylglycinamide + Tetrahydrofolate (R04326, EC 2.1.2.2). Catalysed by phosphoribosylglycinamide formyltransferase 1: A4V09_10955.
* Folinic acid => Tetrahydrofolate. Folinic acid + L-Glutamate <=> Tetrahydrofolate + N-Formyl-L-glutamate (R03189, EC 2.1.2.5). Catalysed by glutamate formiminotransferase / 5-formyltetrahydrofolate cyclo-ligase: A4V09_10310.
* 10-Formyltetrahydrofolate <=> Tetrahydrofolate. 10-Formyltetrahydrofolate + 5'-Phosphoribosylglycinamide <=> Tetrahydrofolate + 5'-Phosphoribosyl-N-formylglycinamide (R04325, EC 2.1.2.2). Catalysed by phosphoribosylglycinamide formyltransferase 1: A4V09_10955.
* 10-Formyltetrahydrofolate <=> Tetrahydrofolate. 10-Formyltetrahydrofolate + 1-(5'-Phosphoribosyl)-5-amino-4-imidazolecarboxamide <=> Tetrahydrofolate + 1-(5'-Phosphoribosyl)-5-formamido-4-imidazolecarboxamide (R04560, EC 2.1.2.3). Catalysed by phosphoribosylaminoimidazolecarboxamide formyltransferase / IMP cyclohydrolase: A4V09_13125.
* Folate => Tetrahydrofolate. Tetrahydrofolate + 2 NAD+ <=> Folate + 2 NADH + 2 H+ (R00937, EC 1.5.1.3). Catalysed by dihydrofolate reductase: A4V09_14790.
* Folate => Tetrahydrofolate. Tetrahydrofolate + 2 NADP+ <=> Folate + 2 NADPH + 2 H+ (R00940, EC 1.5.1.3). Catalysed by dihydrofolate reductase: A4V09_14790.
* Folate <=> Dihydrofolate. Dihydrofolate + NAD+ <=> Folate + NADH + H+ (R02235, EC 1.5.1.3). Catalysed by dihydrofolate reductase: A4V09_14790.
* Folate <=> Dihydrofolate. Dihydrofolate + NADP+ <=> Folate + NADPH + H+ (R02236, EC 1.5.1.3). Catalysed by dihydrofolate reductase: A4V09_14790.

## Other genes on the map
* A4V09_06425: 5,10-methylene tetrahydromethanopterin reductase [K25007]
* A4V09_06420: electron transport complex subunit RsxC [K25008; EC 7.-.-.-]

This pathway is One carbon pool by folate - Blautia pseudococcoides.
KEGG pathway byl00670
Class: Metabolism > Metabolism of cofactors and vitamins

## Modules complete in this genome
* C1-unit interconversion, prokaryotes (M00140)
